Pathway: Motor proteins - Sander lucioperca (pikeperch)
KEGG pathway sluc04814
Organism: Sander lucioperca (pikeperch) (Eukaryotes > Animals > Fishes > other Teleostei)
Genes are placed on KEGG's reference pathway by orthology. The organism may not use every step.
Class: Cellular Processes > Cell motility

Genes
- 116042282: dynactin subunit 1-like isoform X1 [K04648]
- dctn1b (116057578): dynactin subunit 1 isoform X1 [K04648]
- actb1 (116042675): actin, cytoplasmic 1 [K05692]
- 116056614: actin, non-muscle 6.2 [K05692]
- actb2 (116065273): actin, cytoplasmic 2 [K05692]
- myl1 (116037748): myosin light chain 1 [K05738]
- 116050917: troponin C, slow skeletal and cardiac muscles [K05865]
- tnnc1a (116062160): troponin C, slow skeletal and cardiac muscles [K05865]
- tuba5 (116043598): tubulin alpha 5 [K07374]
- 116043720: tubulin alpha chain [K07374]
- 116044549: tubulin alpha-1C chain-like [K07374]
- 116044552: tubulin alpha chain [K07374]
- 116044835: tubulin alpha-1A chain-like [K07374]
- 116044836: tubulin alpha-1A chain-like [K07374]
- 116045453: tubulin alpha chain-like [K07374]
- 116047872: tubulin alpha-1B chain-like [K07374]
- 116049979: tubulin alpha chain [K07374]
- 116050047: tubulin alpha chain-like [K07374]
- 116050528: tubulin alpha chain-like [K07374]
- 116050529: tubulin alpha-1C chain-like [K07374]
- 116059515: tubulin alpha-1B chain-like isoform X1 [K07374]
- 116059520: tubulin alpha-1B chain-like isoform X1 [K07374]
- 116059532: tubulin alpha chain-like isoform X1 [K07374]
- 116059544: tubulin alpha chain-like isoform X1 [K07374]
- 116059567: tubulin alpha-1B chain-like [K07374]
- 116059577: tubulin alpha-1B chain [K07374]
- 116061725: tubulin alpha-1B chain-like [K07374]
- 116065490: tubulin alpha chain-like isoform X1 [K07374]
- 116034978: tubulin beta-1 chain-like [K07375]
- 116042806: tubulin beta-4B chain-like [K07375]
- 116046046: tubulin beta-2A chain isoform X1 [K07375]
- 116047072: tubulin beta chain isoform X2 [K07375]
- 116049426: tubulin beta-1 chain-like [K07375]
- tubb5 (116049744): tubulin beta-5 chain [K07375]
- tubb2b (116050643): tubulin beta-2b chain [K07375]
- tubb1 (116051559): tubulin beta-1 chain [K07375]
- tubb6 (116056504): tubulin beta-5 chain isoform X1 [K07375]
- tubb4bl (116059446): tubulin beta-4B chain [K07375]
- 116065757: tubulin beta-4B chain [K07375]
- myo3a (116048568): myosin-IIIa isoform X1 [K08834; EC 2.7.11.1]
- myo3b (116048662): myosin-IIIb isoform X1 [K08834; EC 2.7.11.1]
- 116035706: tropomyosin alpha-3 chain-like [K09290]
- myl2a (116034528): myosin regulatory light chain 2, ventricular/cardiac muscle isoform [K10351]
- myl2b (116051677): myosin, light chain 2b, regulatory, cardiac, slow isoform X1 [K10351]
- 116042687: myosin-9-like isoform X1 [K10352]
- 116043026: myosin-10-like isoform X1 [K10352]
- 116046725: myosin-9-like isoform X1 [K10352]
- myh11a (116057241): LOW QUALITY PROTEIN: myosin-11 [K10352]
- 116065439: myosin-10 isoform X1 [K10352]
- myo1hb (116035132): unconventional myosin-Ih isoform X1 [K10356]
- myo1b (116037779): unconventional myosin-Ib isoform X1 [K10356]
- 116038869: unconventional myosin-Ic isoform X1 [K10356]
- myo1g (116047192): unconventional myosin-Ig isoform X1 [K10356]
- myo1f (116056282): unconventional myosin-If isoform X2 [K10356]
- myo1ha (116056553): unconventional myosin-Ih [K10356]
- myo1eb (116058021): myosin IEb [K10356]
- myo1d (116060969): unconventional myosin-Id [K10356]
- myo1ca (116064725): unconventional myosin-Ic isoform X4 [K10356]
- myo1ea (116067679): unconventional myosin-Ie isoform X1 [K10356]
- myo5aa (116037535): unconventional myosin-Va isoform X2 [K10357]
- 116038485: unconventional myosin-Va-like [K10357]
- myo5c (116038486): unconventional myosin-Vc [K10357]
- myo5b (116057120): unconventional myosin-Vb isoform X1 [K10357]
- si:dkey-110c1.10 (116063342): unconventional myosin-Vb [K10357]
- myo6b (116035672): myosin VIb isoform X1 [K10358]
- myo6a (116045405): myosin VIa isoform X1 [K10358]
- myo7aa (116053117): myosin VIIa [K10359]
- myo7ab (116056008): myosin VIIa [K10359]
- myo9aa (116043394): myosin IX [K10360]
- myo9bl (116055277): myosin IX [K10360]
- myo15ab (116042984): unconventional myosin-XV [K10361]
- myo15aa (116065210): unconventional myosin-XV [K10361]
- myo15b (116067451): unconventional myosin-XV [K10361]
- 116036291: F-actin-capping protein subunit alpha-2 [K10364]
- capza1a (116051556): F-actin-capping protein subunit alpha-1a [K10364]
- capza1b (116061971): F-actin-capping protein subunit alpha-1b [K10364]
- capzb (116041608): F-actin-capping protein subunit beta isoform X1 [K10365]
- tnni4b.2 (116038621): troponin I, slow skeletal muscle [K10371]
- tnni4b.3 (116038622): troponin I, slow skeletal muscle [K10371]
- 116038623: troponin I, slow skeletal muscle [K10371]
- 116038624: troponin I, slow skeletal muscle [K10371]
- tnni1c (116045642): troponin I, slow skeletal muscle [K10371]
- tnni1b (116051464): troponin I, slow skeletal muscle [K10371]
- tnni1a (116058564): troponin I, slow skeletal muscle [K10371]
- 116060157: troponin I, slow skeletal muscle [K10371]
- 116061163: troponin T, slow skeletal muscle [K10372]
- tnnt1 (116064002): troponin T, slow skeletal muscle [K10372]
- tpm1 (116038632): tropomyosin alpha-1 chain isoform X1 [K10373]
- tpm2 (116041464): tropomyosin beta chain isoform X1 [K10373]
- 116060616: tropomyosin alpha-1 chain-like isoform X1 [K10373]
- 116045890: tropomyosin 4 [K10375]
- tpm4a (116055233): tropomyosin 4 [K10375]
- tubg1 (116059680): tubulin gamma-1 chain [K10389]
- tubd1 (116043816): tubulin delta chain [K10390]
- tube1 (116040328): tubulin epsilon chain isoform X1 [K10391]
- kif1ca (116034140): kinesin family member 1 [K10392]
- kif1b (116040895): kinesin family member 1 [K10392]
- kif1ab (116046103): kinesin family member 1 [K10392]
- kif1aa (116058783): kinesin family member 1 [K10392]
- kif2c (116037443): kinesin-like protein KIF2C isoform X1 [K10393]
- 116051051: kinesin-like protein KIF2A [K10393]
- 116056707: kinesin-like protein KIF2A isoform X1 [K10393]
- 116056726: uncharacterized protein LOC116056726 [K10393]
- kif3a (116064377): kinesin family member 3A [K10394]
- kif4 (116058262): kinesin family member 4 [K10395]
- kif5aa (116041080): kinesin family member 5Aa isoform X1 [K10396; EC 5.6.1.3]
- 116044913: kinesin-1 heavy chain [K10396; EC 5.6.1.3]
- 116048619: kinesin heavy chain isoform X1 [K10396; EC 5.6.1.3]
- 116048939: kinesin-1 heavy chain isoform X1 [K10396; EC 5.6.1.3]
- kif5ab (116051364): kinesin heavy chain isoform X1 [K10396; EC 5.6.1.3]
- 116064169: kinesin heavy chain-like [K10396; EC 5.6.1.3]
- kif9 (116045272): kinesin family member 6/9 [K10397]
- kif6 (116065771): kinesin family member 6/9 [K10397]
- kif11 (116056399): kinesin-like protein KIF11 [K10398]
- kif15 (116035817): kinesin family member 15 [K10400]
- kif18a (116067680): kinesin family member 18A [K10401]
- zgc:56231 (116055724): kinesin-like protein KIF20A isoform X1 [K10402]
- 116059238: kinesin-like protein KIF20A [K10402]
- 116061698: kinesin-like protein KIF20B isoform X2 [K10402]
- kif20a (116064995): kinesin-like protein KIF20A isoform X1 [K10402]
- kif22 (116061172): kinesin family member 22 [K10403]
- kif26ab (116035542): kinesin family member 26 [K10404]
- kif26bb (116046976): kinesin family member 26 [K10404]
- kif26ba (116060480): kinesin family member 26 [K10404]
- 116061640: kinesin family member 26 [K10404]
- 116038256: kinesin-like protein KIFC1 [K10405; EC 5.6.1.4]
- kifc1 (116047069): kinesin-like protein KIFC1 [K10405; EC 5.6.1.4]
- si:ch211-257p13.3 (116049423): kinesin family member C2/C3 [K10406]
- kifl (116054112): kinesin family member C2/C3 [K10406]
- kifc3 (116056299): kinesin family member C2/C3 [K10406]
- klc1a (116036711): kinesin light chain 1 isoform X1 [K10407]
- klc1b (116039338): kinesin light chain 1b isoform X1 [K10407]
- klc3 (116053208): kinesin light chain 3 [K10407]
- klc2 (116053372): kinesin light chain 2 [K10407]
- 116034220: dynein axonemal heavy chain [K10408]
- dnah1 (116035474): dynein axonemal heavy chain [K10408]
- dnah9l (116037418): dynein axonemal heavy chain [K10408]
- dnah2 (116042317): dynein axonemal heavy chain [K10408]
- dnah7 (116044272): dynein axonemal heavy chain [K10408]
- 116045344: dynein axonemal heavy chain [K10408]
- dnah6 (116045731): dynein axonemal heavy chain [K10408]
- dnah5 (116049200): dynein axonemal heavy chain [K10408]
- si:dkey-233k19.3 (116049383): dynein axonemal heavy chain [K10408]
- dnah5l (116056498): dynein axonemal heavy chain [K10408]
- dnah10 (116056755): dynein axonemal heavy chain [K10408]
- dnah12 (116062069): dynein axonemal heavy chain [K10408]
- dnah3 (116066967): dynein axonemal heavy chain [K10408]
- dnah9 (116067468): dynein axonemal heavy chain [K10408]
- dnai1.2 (116034383): dynein axonemal intermediate chain 1 [K10409]
- dnali1 (116043330): dynein axonemal light intermediate chain 1 [K10410]
- dnal1 (116065687): dynein axonemal light chain 1 [K10411]
- 116043009: dynein axonemal light chain 4 [K10412]
- dync1h1 (116057643): cytoplasmic dynein 1 heavy chain 1 isoform X1 [K10413]
- dync2h1 (116048249): cytoplasmic dynein 2 heavy chain 1 isoform X1 [K10414]
- 116037274: dynein, cytoplasmic 1, intermediate chain 2a-like isoform X1 [K10415]
- 116048556: dynein, cytoplasmic 1, intermediate chain 2a isoform X1 [K10415]
- dync1i1a (116066904): cytoplasmic dynein 1 intermediate chain 1 isoform X12 [K10415]
- dync1li1 (116066973): cytoplasmic dynein 1 light intermediate chain 1 [K10416]
- dync1li2 (116067678): cytoplasmic dynein 1 light intermediate chain 2 isoform X1 [K10416]
- dync2li1 (116056692): cytoplasmic dynein 2 light intermediate chain 1 isoform X1 [K10417]
- dynll2a (116048486): dynein, light chain, LC8-type 2a [K10418]
- dynll1 (116054456): dynein light chain 1, cytoplasmic [K10418]
- dynll2b (116064778): dynein, light chain, LC8-type 2b [K10418]
- 116045685: dynein light chain roadblock-type [K10419]
- dynlrb1 (116052794): dynein light chain roadblock-type 1 [K10419]
- 116044854: dynein light chain Tctex-type 1/3 [K10420]
- 116046585: dynein light chain Tctex-type 1/3 [K10420]
- dynlt1b (116066239): dynein light chain Tctex-type 1 [K10420]
- dctn2 (116051368): dynactin subunit 2 isoform X1 [K10424]
- dctn3 (116049102): dynactin subunit 3 [K10425]
- dctn4 (116064381): dynactin subunit 4 isoform X1 [K10426]
- dctn5 (116065383): dynactin subunit 5 [K10427]
- 116040483: dynactin subunit 6-like [K10428]
- dctn6 (116049005): dynactin subunit 6 [K10428]
- dnai2b (116066765): dynein axonemal intermediate chain 2 [K11143]
- cenpe (116067455): centromere-associated protein E isoform X1 [K11498]
- tnnc2.2 (116040648): troponin C, skeletal muscle [K12042]
- si:rp71-17i16.4 (116041060): troponin C, skeletal muscle [K12042]
- 116036364: troponin I, fast skeletal muscle-like [K12043]
- 116036369: troponin I, fast skeletal muscle-like [K12043]
- tnnt2d (116038336): troponin T, cardiac muscle [K12045]
- tnnt2e (116039751): troponin T, cardiac muscle [K12045]
- tnnt2b (116051603): troponin T, cardiac muscle [K12045]
- tnnt2a (116058540): troponin T, cardiac muscle [K12045]
- tnnt2c (116060128): troponin T, cardiac muscle [K12045]
- tnnt3a (116036350): troponin T, fast skeletal muscle [K12046]
- 116067326: troponin T, fast skeletal muscle [K12046]
- acta2 (116059256): actin, aortic smooth muscle [K12313]
- 116035720: actin, alpha cardiac muscle [K12314]
- acta1a (116049845): actin alpha 1, skeletal muscle a [K12314]
- 116057592: actin, alpha cardiac muscle 1 [K12314]
- acta1b (116060522): actin alpha 1, skeletal muscle b [K12314]
- actc1a (116066187): actin, alpha cardiac muscle 1a [K12314]
- myo10 (116044695): myosin X [K12559]
- myo10l3 (116050505): myosin X [K12559]
- myo10l1 (116057557): myosin X [K12559]
- myl13 (116045963): myosin light chain 3 [K12749]
- 116054857: myosin light chain 4 [K12750]
- myl4 (116063540): myosin light chain 4 [K12750]
- zgc:153867 (116039068): myosin light polypeptide 6 isoform X1 [K12751]
- myl6 (116065511): myosin light polypeptide 6 [K12751]
- 116041874: myosin regulatory light chain 5 [K12753]
- myl7 (116054285): myosin regulatory light chain 2, atrial isoform [K12754]
- myl9b (116034107): myosin regulatory light polypeptide 9b [K12755]
- myl12.1 (116045254): myosin, light chain 12, genome duplicate 1 [K12757]
- myl12.2 (116045953): myosin, light chain 12, genome duplicate 2 [K12757]
- mylpfb (116061413): myosin light chain, phosphorylatable, fast skeletal muscle b [K12758]
- mylpfa (116063865): myosin light chain, phosphorylatable, fast skeletal muscle a [K12758]
- stard9 (116057489): stAR-related lipid transfer protein 9 [K16491]
- hook3 (116034995): protein Hook homolog 3 isoform X1 [K16536]
- actr1b (116041843): actin related protein 1, centractin [K16575]
- actr10 (116057925): actin-related protein 10 [K16576]
- si:ch211-235m3.5 (116047989): BICD family-like cargo adapter 1 [K16756]
- bicdl1 (116051674): BICD family-like cargo adapter 1 isoform X1 [K16756]
- bicdl2 (116064873): BICD family-like cargo adapter 2 isoform X1 [K16756]
- kif23 (116038700): kinesin-like protein KIF23 isoform X2 [K17387]
- 116067604: kinesin-like protein KIF23 isoform X1 [K17387]
- myo16 (116046806): myosin XVI [K17481]
- 116046999: kinesin family member 13 [K17914]
- kif13a (116049415): kinesin family member 13 [K17914]
- kif13ba (116057098): kinesin family member 13 [K17914]
- kif14 (116055216): kinesin family member 14 [K17915]
- kif16bb (116051461): kinesin family member 16B [K17916]
- kif16ba (116059793): kinesin family member 16B [K17916]
- kif25 (116066312): kinesin family member 25 [K18627]
- kif7 (116060663): kinesin family member 7 [K18806]
- kif3b (116040735): kinesin family member 3B [K20196]
- kif17 (116051501): kinesin family member 17 [K20198]
- kif21a (116046850): kinesin family member 21 [K24185]
- 116054592: kinesin family member 21 [K24185]
- kif21b (116067330): kinesin family member 21 [K24185]
- 116056655: kinesin family member 27 [K24186]
- 116041921: myosin heavy chain, fast skeletal muscle-like [K24220]
- 116046490: myosin heavy chain, fast skeletal muscle-like isoform X1 [K24220]
- 116059426: myosin heavy chain, fast skeletal muscle-like [K24220]
- dnai3 (116039182): dynein axonemal intermediate chain 3 [K24722]
- dnai4 (116043912): dynein axonemal intermediate chain 4 [K24723]
- 116062025: dynein axonemal intermediate chain 4 [K24723]
- kifap3a (116054891): kinesin-associated protein 3 [K25388]
- 116057744: kinesin-associated protein 3 [K25388]
- 116045812: dynein light chain Tctex-type 5 [K25421]
- 116058165: unconventional myosin-XIX [K25838]
- kif19 (116060972): kinesin family member 19 [K26157]
